Glyoxylate cycle in Ziziphus jujuba

Class: Carbohydrate metabolism. Proteins placed by automatic annotation (unreviewed entries).

Sub-pathway: (S)-malate from isocitrate
Step 1 of 2: isocitrate lyase (EC 4.1.3.1). Genes: LOC107417040 (A0A6P3ZP44)
  D-threo-isocitrate = glyoxylate + succinate [RHEA:13245]
Step 2 of 2: malate synthase (EC 2.3.3.9). Genes: LOC107415024 (A0A6P3ZTG5)
  glyoxylate + acetyl-CoA + H2O = (S)-malate + CoA + H(+) [RHEA:18181]
